Nitrogen metabolism in Gordonia aichiensis NBRC 108223
Subsystem of EMBL GEMs Gordonia aichiensis NBRC 108223, a genome-scale metabolic model of Gordonia aichiensis NBRC 108223. It holds 7 reactions and 8 genes.
The model file names no subsystems; reactions are grouped by the subsystem or pathway that their identifiers have in BiGG, VMH, KEGG or MetaCyc, so a group may be only a fragment of its pathway.

- Allantoin + H2O -> Allantoate + H+ in the cytosol. Allantoinase (EC 3.5.2.5), encoded by WP_005168945.1 or WP_005176762.1.
- Cyanate + 3 H+ + Bicarbonate -> 2 CO2 + Ammonium in the cytosol. Cyanate aminohydrolase (EC 4.2.1.104), encoded by WP_040517726.1.
- CO2 + H2O <-> Carbonic acid in the cytosol. Carboxylic acid dissociation, encoded by WP_005169333.1 or WP_005177970.1.
- NADH + 2 Nitric oxide + 2 O2 -> H+ + NAD+ + 2 Nitrate in the cytosol. Nitric oxide dioxygenase (EC 1.14.12.17), encoded by WP_005170596.1 or WP_005172083.1.
- 2 H+ + Nitrate + 2 Reduced ferredoxin -> H2O + Nitrite + 2 Oxidized ferredoxin in the cytosol. Ferredoxin-nitrate reductase (EC 1.7.7.2), encoded by WP_005172391.1.
- NADPH + 2 Nitric oxide + 2 O2 -> H+ + NADP+ + 2 Nitrate in the cytosol. Nitric oxide dioxygenase (EC 1.14.12.17), encoded by WP_005170596.1 or WP_005172083.1.
- 2 H+ + H2O + (-)-Ureidoglycolate -> CO2 + Glyoxylate + 2 Ammonium in the cytosol. Ureidoglycolate hydrolase (EC 3.5.3.19), no gene assigned.